Organism: Vigna radiata
Source: PlantRegMap
Method: promoter scan with the factor's binding motif, no further support

Genes with the motif in their promoter (1773):
Vradi0129s00270, Vradi0227s00010, Vradi11g11040, Vradi07g07410, Vradi07g06960, Vradi0100s00540, Vradi05g13230, Vradi07g04810, Vradi05g04450, Vradi0264s00200, Vradi02g03600, Vradi10g10830, Vradi09g09240, Vradi04g05170, Vradi08g03340, Vradi06g01080, Vradi07g24300, Vradi07g06740, Vradi0695s00010, Vradi01g05400, Vradi07g17720, Vradi0383s00020, Vradi03g06960, Vradi08g02520, Vradi11g04380,
Vradi11g02770, Vradi07g25800, Vradi09g07570, Vradi08g07340, Vradi04g11440, Vradi03g10300, Vradi0323s00030, Vradi10g03860, Vradi05g19810, Vradi08g14580, Vradi03g01940, Vradi03g03100, Vradi06g01050, Vradi10g10950, Vradi0007s02160, Vradi06g15150, Vradi08g04940, Vradi06g04750, Vradi06g16040, Vradi0108s00180, Vradi11g12580, Vradi09g08480, Vradi02g13310, Vradi07g03550, Vradi07g11210,
Vradi0332s00200, Vradi09g01970, Vradi05g13370, Vradi0337s00030, Vradi07g25450, Vradi01g04640, Vradi07g03680, Vradi0343s00060, Vradi08g17120, Vradi09g03730, Vradi03g04240, Vradi03g01470, Vradi06g01860, Vradi09g06670, Vradi0235s00070, Vradi05g18220, Vradi01g12370, Vradi08g01660, Vradi07g07650, Vradi0214s00100, Vradi02g01760, Vradi05g01080, Vradi08g13900, Vradi01g05380, Vradi07g23230,
Vradi0133s00380, Vradi07g15100, Vradi04g05110, Vradi05g05890, Vradi0267s00090, Vradi11g04940, Vradi09g08130, Vradi0043s00500, Vradi07g05090, Vradi09g01550, Vradi01g10880, Vradi11g01220, Vradi05g21320, Vradi05g12170, Vradi07g24380, Vradi09g02090, Vradi02g03990, Vradi01g07260, Vradi07g17040, Vradi0043s00470, Vradi0122s00060, Vradi05g13160, Vradi02g08410, Vradi05g08740, Vradi05g06090,
Vradi02g11260, Vradi07g12180, Vradi0281s00140, Vradi08g15920, Vradi06g07020, Vradi07g11780, Vradi05g19460, Vradi0522s00020, Vradi0165s00070, Vradi05g17700, Vradi0352s00020, Vradi0149s00010, Vradi08g20520, Vradi06g04740, Vradi08g08650, Vradi03g06020, Vradi08g18430, Vradi07g29090, Vradi05g13200, Vradi07g22690, Vradi07g17000, Vradi08g21670, Vradi0239s00010, Vradi04g08000, Vradi0176s00130,
Vradi0149s00130, Vradi08g07690, Vradi0442s00050, Vradi07g21730, Vradi09g01560, Vradi05g11500, Vradi05g12890, Vradi0174s00010, Vradi01g10300, Vradi0261s00040, Vradi04g09850, Vradi0304s00100, Vradi05g12090, Vradi02g00740, Vradi06g16250, Vradi0212s00070, Vradi08g03160, Vradi02g10480, Vradi04g04790, Vradi0160s00340, Vradi0374s00110, Vradi07g20120, Vradi01g14670, Vradi07g29800, Vradi11g03950,
Vradi0095s00110, Vradi0349s00040, Vradi02g10950, Vradi07g09420, Vradi11g12610, Vradi01g00110, Vradi01g06280, Vradi07g08290, Vradi02g01920, Vradi01g01570, Vradi04g05950, Vradi10g00730, Vradi08g00360, Vradi07g19950, Vradi0007s01860, Vradi06g06550, Vradi01g07710, Vradi03g06720, Vradi0510s00020, Vradi02g00570, Vradi08g10470, Vradi09g08370, Vradi07g24070, Vradi02g01010, Vradi07g15380,
Vradi06g09680, Vradi09g04030, Vradi07g05130, Vradi02g13280, Vradi02g03710, Vradi0083s00920, Vradi03g00990, Vradi08g00970, Vradi03g01910, Vradi1137s00010, Vradi0207s00140, Vradi01g06970, Vradi03g05150, Vradi07g22080, Vradi02g07530, Vradi03g03970, Vradi01g10500, Vradi02g13010, Vradi01g11850, Vradi06g15940, Vradi06g13940, Vradi07g01470, Vradi0537s00010, Vradi0307s00020, Vradi0171s00250,
Vradi0269s00060, Vradi0298s00060, Vradi0086s00320, Vradi07g23020, Vradi07g03520, Vradi06g09350, Vradi11g05730, Vradi01g13640, Vradi0073s00270, Vradi10g03410, Vradi10g13500, Vradi0304s00030, Vradi02g03640, Vradi02g09050, Vradi04g02610, Vradi10g11030, Vradi08g07870, Vradi05g12670, Vradi07g19900, Vradi07g31030, Vradi06g11340, Vradi03g05460, Vradi07g13260, Vradi03g01020, Vradi08g19650,
Vradi05g05760, Vradi05g07100, Vradi03g00800, Vradi0129s00230, Vradi05g18550, Vradi09g09730, Vradi08g19030, Vradi01g01520, Vradi04g05760, Vradi10g13290, Vradi03g03910, Vradi03g04520, Vradi05g09900, Vradi04g11450, Vradi10g01060, Vradi0368s00080, Vradi11g06820, Vradi0007s00710, Vradi06g11050, Vradi05g07080, Vradi07g05630, Vradi07g30040, Vradi0051s00390, Vradi08g02470, Vradi10g09760,
Vradi07g11430, Vradi08g14150, Vradi02g05850, Vradi0258s00040, Vradi07g19190, Vradi06g08610, Vradi09g08820, Vradi01g03610, Vradi07g29350, Vradi0294s00080, Vradi06g06650, Vradi06g12640, Vradi03g06800, Vradi07g14930, Vradi10g05970, Vradi02g00160, Vradi04g08920, Vradi01g05760, Vradi01g02550, Vradi03g06350, Vradi01g04440, Vradi0428s00020, Vradi0285s00110, Vradi10g03180, Vradi02g10690,
Vradi0111s00250, Vradi09g07060, Vradi02g00230, Vradi0051s00130, Vradi03g08640, Vradi10g00070, Vradi08g12210, Vradi02g10370, Vradi0275s00030, Vradi04g05580, Vradi07g11990, Vradi0154s00460, Vradi10g01510, Vradi0347s00060, Vradi10g12490, Vradi02g13210, Vradi10g07900, Vradi07g16390, Vradi11g07780, Vradi08g05450, Vradi08g03230, Vradi08g23350, Vradi05g19530, Vradi0023s00890, Vradi05g13720,
Vradi04g03080, Vradi09g05060, Vradi0083s00030, Vradi08g02240, Vradi08g11560, Vradi11g07410, Vradi11g08280, Vradi06g16010, Vradi04g03720, Vradi10g07480, Vradi06g12290, Vradi08g07030, Vradi11g06280, Vradi02g10680, Vradi07g22170, Vradi06g00660, Vradi07g08350, Vradi04g00930, Vradi06g05150, Vradi0070s00080, Vradi04g02810, Vradi04g07800, Vradi07g30950, Vradi09g08020, Vradi01g03710,
Vradi05g06580, Vradi06g07050, Vradi01g11520, Vradi06g06120, Vradi08g03970, Vradi06g08410, Vradi06g16840, Vradi07g15650, Vradi09g07810, Vradi01g02420, Vradi08g00890, Vradi01g00720, Vradi0261s00050, Vradi04g00180, Vradi07g24100, Vradi04g10520, Vradi09g05660, Vradi03g06590, Vradi09g06610, Vradi04g04060, Vradi11g01260, Vradi06g14440, Vradi05g17850, Vradi08g21760, Vradi07g12330,
Vradi02g10310, Vradi07g10820, Vradi09g02560, Vradi07g31080, Vradi10g02050, Vradi05g04780, Vradi05g06060, Vradi0154s00190, Vradi01g05740, Vradi07g19570, Vradi0294s00110, Vradi10g01890, Vradi0308s00060, Vradi01g01300, Vradi06g08600, Vradi04g11010, Vradi0100s00170, Vradi11g07720, Vradi03g09370, Vradi07g07700, Vradi07g08600, Vradi05g07280, Vradi05g19300, Vradi08g20390, Vradi04g01490,
Vradi02g09740, Vradi04g01190, Vradi0198s00200, Vradi0023s01030, Vradi05g09320, Vradi03g07300, Vradi03g02770, Vradi08g08470, Vradi0337s00120, Vradi11g08870, Vradi06g10650, Vradi07g00380, Vradi0133s00300, Vradi0007s01780, Vradi06g08620, Vradi0261s00060, Vradi05g09640, Vradi08g12390, Vradi10g00370, Vradi09g09360, Vradi02g03050, Vradi08g11500, Vradi06g16240, Vradi05g14820, Vradi07g30340,
Vradi0007s02500, Vradi08g21850, Vradi08g14030, Vradi0250s00080, Vradi08g06650, Vradi08g11090, Vradi0122s00350, Vradi05g15830, Vradi08g13540, Vradi0285s00120, Vradi05g16890, Vradi02g02610, Vradi0338s00020, Vradi07g14620, Vradi07g25060, Vradi11g02170, Vradi06g01320, Vradi03g09930, Vradi06g09890, Vradi08g03760, Vradi10g07310, Vradi0179s00160, Vradi06g14160, Vradi08g07400, Vradi06g01380,
Vradi11g06090, Vradi01g09160, Vradi10g09830, Vradi05g19780, Vradi11g08050, Vradi0134s00460, Vradi07g15210, Vradi02g10230, Vradi07g04770, Vradi04g08440, Vradi06g12900, Vradi0238s00010, Vradi0083s00150, Vradi0267s00120, Vradi08g01680, Vradi09g07000, Vradi08g20120, Vradi07g13020, Vradi10g10790, Vradi07g07350, Vradi09g04400, Vradi05g13000, Vradi09g08680, Vradi07g30850, Vradi04g08750,
Vradi10g09310, Vradi05g06750, Vradi05g06330, Vradi0100s00510, Vradi0207s00060, Vradi04g05190, Vradi03g00450, Vradi0070s00250, Vradi0007s00070, Vradi0083s01090, Vradi08g03390, Vradi08g01240, Vradi0351s00080, Vradi07g04180, Vradi05g19910, Vradi08g06170, Vradi01g07970, Vradi11g03250, Vradi08g01400, Vradi01g00270, Vradi08g07590, Vradi11g13030, Vradi09g07780, Vradi10g10890, Vradi05g21620,
Vradi07g31300, Vradi10g09270, Vradi04g01140, Vradi01g07780, Vradi02g11610, Vradi07g21850, Vradi07g23790, Vradi0086s00600, Vradi01g10470, Vradi06g01460, Vradi0176s00060, Vradi08g08060, Vradi01g12850, Vradi06g08140, Vradi0492s00010, Vradi05g01640, Vradi0456s00010, Vradi02g00880, Vradi10g03260, Vradi11g01420, Vradi07g03800, Vradi01g10380, Vradi0007s02480, Vradi04g08680, Vradi07g24330,
Vradi06g07670, Vradi02g00050, Vradi0337s00020, Vradi07g09510, Vradi08g17720, Vradi04g04910, Vradi11g03550, Vradi07g09850, Vradi08g08730, Vradi09g05290, Vradi06g15130, Vradi0234s00190, Vradi11g09530, Vradi05g03220, Vradi0386s00050, Vradi07g08090, Vradi02g09990, Vradi08g16650, Vradi05g13640, Vradi06g11780, Vradi05g04970, Vradi08g01370, Vradi0201s00060, Vradi0320s00030, Vradi03g10270,
Vradi0349s00080, Vradi01g05830, Vradi07g05660, Vradi08g03980, Vradi01g12270, Vradi0214s00060, Vradi02g04990, Vradi03g01100, Vradi08g11900, Vradi04g02740, Vradi06g11870, Vradi0147s00190, Vradi01g01990, Vradi05g12010, Vradi09g01600, Vradi05g14640, Vradi07g12830, Vradi0354s00050, Vradi01g06130, Vradi07g06360, Vradi06g00630, Vradi10g02540, Vradi08g23250, Vradi10g08460, Vradi06g05750,
Vradi09g01510, Vradi11g10130, Vradi10g11320, Vradi06g15580, Vradi0134s00080, Vradi06g13200, Vradi07g13340, Vradi08g16950, Vradi01g11760, Vradi07g22650, Vradi05g03450, Vradi0390s00010, Vradi08g03400, Vradi0315s00130, Vradi06g01510, Vradi07g11760, Vradi07g31200, Vradi06g11140, Vradi04g10210, Vradi03g07480, Vradi07g11190, Vradi0498s00010, Vradi10g03680, Vradi08g15760, Vradi11g12010,
Vradi05g19430, Vradi06g14130, Vradi08g08970, Vradi04g09700, Vradi01g03540, Vradi02g02070, Vradi10g05090, Vradi05g11680, Vradi05g04540, Vradi05g14030, Vradi10g11140, Vradi06g03380, Vradi03g05130, Vradi08g07510, Vradi11g02690, Vradi07g03060, Vradi07g06090, Vradi09g06690, Vradi10g06010, Vradi05g00010, Vradi03g04840, Vradi07g10120, Vradi08g18280, Vradi0171s00120, Vradi0023s00400,
Vradi07g12950, Vradi11g03580, Vradi05g11960, Vradi06g10140, Vradi0303s00110, Vradi0450s00100, Vradi0201s00090, Vradi06g09410, Vradi06g05950, Vradi0283s00040, Vradi03g06890, Vradi07g01070, Vradi0438s00020, Vradi03g03980, Vradi0268s00060, Vradi07g04130, Vradi05g05410, Vradi07g11050, Vradi09g02910, Vradi09g06300, Vradi02g12120, Vradi11g08650, Vradi06g07690, Vradi09g00170, Vradi0319s00100,
Vradi05g02570, Vradi0322s00030, Vradi03g06410, Vradi05g22250, Vradi04g04230, Vradi07g16770, Vradi05g04310, Vradi07g04020, Vradi02g07420, Vradi09g04220, Vradi11g08010, Vradi03g08300, Vradi10g13470, Vradi02g11170, Vradi0227s00030, Vradi07g13990, Vradi06g09590, Vradi08g15100, Vradi09g04970, Vradi10g12580, Vradi0169s00130, Vradi01g07500, Vradi05g21300, Vradi0180s00150, Vradi07g14020,
Vradi09g06710, Vradi09g04070, Vradi05g15620, Vradi07g00340, Vradi06g15380, Vradi0398s00010, Vradi11g12050, Vradi0007s00580, Vradi05g20340, Vradi11g09420, Vradi04g06170, Vradi03g06570, Vradi01g08250, Vradi08g00950, Vradi08g07260, Vradi07g03540, Vradi08g19170, Vradi07g18250, Vradi08g09120, Vradi01g00290, Vradi05g08230, Vradi08g17700, Vradi09g09320, Vradi0043s00510, Vradi10g00840,
Vradi0073s00410, Vradi07g10410, Vradi08g02950, Vradi0294s00060, Vradi05g00230, Vradi0146s00280, Vradi0321s00100, Vradi05g09200, Vradi06g07550, Vradi06g04680, Vradi01g01590, Vradi08g06900, Vradi01g04230, Vradi09g00380, Vradi0007s00840, Vradi0007s01720, Vradi02g09830, Vradi09g03330, Vradi06g14040, Vradi05g17650, Vradi08g17520, Vradi06g15430, Vradi05g14880, Vradi10g00440, Vradi08g13510,
Vradi07g25260, Vradi07g30490, Vradi07g06140, Vradi08g20230, Vradi04g08480, Vradi0161s00340, Vradi06g04270, Vradi07g28810, Vradi08g02000, Vradi11g09790, Vradi11g09520, Vradi05g16560, Vradi06g11060, Vradi0023s00530, Vradi07g16340, Vradi11g11460, Vradi06g05190, Vradi06g02520, Vradi11g08090, Vradi06g12370, Vradi0083s01200, Vradi10g10320, Vradi08g10420, Vradi01g01890, Vradi10g07460,
Vradi09g06160, Vradi05g05090, Vradi08g13550, Vradi10g02950, Vradi0169s00020, Vradi05g04240, Vradi06g07380, Vradi10g05560, Vradi0134s00290, Vradi0347s00120, Vradi0261s00110, Vradi09g02930, Vradi05g02830, Vradi05g19660, Vradi05g00360, Vradi04g09660, Vradi07g24340, Vradi0373s00040, Vradi0153s00090, Vradi0048s00700, Vradi0083s00940, Vradi08g05110, Vradi09g09510, Vradi03g06050, Vradi08g13460,
Vradi10g05320, Vradi07g00890, Vradi0122s00320, Vradi0424s00030, Vradi03g03310, Vradi11g09290, Vradi0183s00310, Vradi07g28380, Vradi06g02180, Vradi07g18490, Vradi08g03470, Vradi10g01340, Vradi08g08220, Vradi08g03990, Vradi05g21550, Vradi0329s00010, Vradi09g03990, Vradi0222s00030, Vradi0394s00100, Vradi08g16820, Vradi09g04120, Vradi07g02060, Vradi10g01050, Vradi07g01840, Vradi01g02570,
Vradi11g04360, Vradi02g09110, Vradi07g09100, Vradi03g00200, Vradi05g20480, Vradi07g07280, Vradi07g26440, Vradi05g12760, Vradi0195s00010, Vradi01g00620, Vradi02g02290, Vradi0023s00970, Vradi08g09840, Vradi11g03820, Vradi0304s00050, Vradi04g04740, Vradi0281s00100, Vradi0387s00100, Vradi07g22070, Vradi11g08800, Vradi04g04890, Vradi06g13810, Vradi07g06280, Vradi07g25940, Vradi08g12060,
Vradi05g03960, Vradi08g10140, Vradi07g05520, Vradi07g19250, Vradi10g08890, Vradi03g04870, Vradi08g05920, Vradi0171s00070, Vradi07g03640, Vradi06g09310, Vradi0043s00830, Vradi09g07550, Vradi01g09640, Vradi10g10530, Vradi06g11660, Vradi06g08010, Vradi09g06820, Vradi0007s00950, Vradi01g08730, Vradi06g08180, Vradi10g10130, Vradi09g02140, Vradi08g13720, Vradi0214s00190, Vradi0048s00060,
Vradi01g05280, Vradi0194s00020, Vradi0070s00150, Vradi0007s00500, Vradi11g10270, Vradi06g10570, Vradi11g07670, Vradi0083s00810, Vradi0223s00410, Vradi07g03140, Vradi07g05070, Vradi01g12990, Vradi10g10270, Vradi11g00180, Vradi07g19990, Vradi07g11290, Vradi02g07330, Vradi03g02140, Vradi08g21660, Vradi11g08150, Vradi06g13270, Vradi0246s00350, Vradi02g03680, Vradi04g10040, Vradi0206s00090,
Vradi0361s00010, Vradi03g10080, Vradi10g09710, Vradi07g19310, Vradi06g15330, Vradi08g02920, Vradi07g08980, Vradi03g01320, Vradi05g06480, Vradi10g00200, Vradi06g08980, Vradi06g11750, Vradi04g07640, Vradi01g14140, Vradi10g12520, Vradi08g01070, Vradi01g00150, Vradi0303s00020, Vradi07g17270, Vradi07g09060, Vradi11g12500, Vradi04g08960, Vradi07g17450, Vradi0131s00070, Vradi08g22690,
Vradi0133s00130, Vradi07g31400, Vradi01g06270, Vradi07g26110, Vradi07g05050, Vradi11g04280, Vradi01g07290, Vradi10g08960, Vradi05g21770, Vradi11g07680, Vradi03g05620, Vradi04g11540, Vradi08g15880, Vradi05g01610, Vradi10g05000, Vradi0043s00840, Vradi11g03430, Vradi0513s00010, Vradi06g15930, Vradi0629s00010, Vradi05g23120, Vradi05g08770, Vradi02g12820, Vradi01g13040, Vradi02g13460,
Vradi10g06280, Vradi06g00310, Vradi10g01040, Vradi0373s00130, Vradi10g01610, Vradi07g14860, Vradi11g13370, Vradi08g08820, Vradi01g13620, Vradi04g11060, Vradi05g03840, Vradi0214s00210, Vradi07g04140, Vradi06g02220, Vradi11g11310, Vradi02g02140, Vradi0425s00080, Vradi05g12600, Vradi01g02490, Vradi01g12950, Vradi01g10670, Vradi06g07830, Vradi0183s00170, Vradi03g04880, Vradi03g01280,
Vradi05g13110, Vradi07g17790, Vradi06g03350, Vradi07g26080, Vradi0073s00350, Vradi10g06270, Vradi0137s00070, Vradi0180s00040, Vradi02g12370, Vradi07g03410, Vradi06g14830, Vradi05g16080, Vradi01g14190, Vradi0373s00100, Vradi07g10710, Vradi08g14600, Vradi05g14660, Vradi07g26390, Vradi06g01090, Vradi08g12900, Vradi0176s00030, Vradi08g12320, Vradi08g01210, Vradi10g07890, Vradi06g15320,
Vradi07g07290, Vradi07g25110, Vradi03g05890, Vradi0410s00020, Vradi08g11930, Vradi07g25270, Vradi01g11930, Vradi06g14610, Vradi04g07840, Vradi01g02850, Vradi08g04840, Vradi05g19140, Vradi06g14080, Vradi11g04700, Vradi0343s00030, Vradi07g29840, Vradi04g03400, Vradi10g05760, Vradi03g08070, Vradi0149s00290, Vradi06g15420, Vradi02g06570, Vradi04g10170, Vradi06g15340, Vradi08g17420,
Vradi05g21030, Vradi05g07120, Vradi11g13020, Vradi07g29100, Vradi07g07940, Vradi05g09110, Vradi04g02580, Vradi06g03460, Vradi11g00560, Vradi0441s00010, Vradi06g15140, Vradi05g04490, Vradi03g03090, Vradi0283s00050, Vradi0108s00220, Vradi10g04590, Vradi03g01080, Vradi07g16180, Vradi08g21480, Vradi11g12950, Vradi09g05890, Vradi0048s00910, Vradi05g10490, Vradi01g02460, Vradi07g21490,
Vradi04g02490, Vradi06g11510, Vradi11g01250, Vradi05g13700, Vradi0023s00790, Vradi08g14770, Vradi04g07080, Vradi04g10240, Vradi0234s00290, Vradi02g06390, Vradi08g13760, Vradi09g02020, Vradi02g12790, Vradi08g01340, Vradi03g03430, Vradi07g25900, Vradi09g07510, Vradi08g05440, Vradi01g05750, Vradi0234s00110, Vradi01g00230, Vradi05g19500, Vradi04g02140, Vradi09g04270, Vradi04g04710,
Vradi07g10950, Vradi02g07400, Vradi0154s00450, Vradi0222s00150, Vradi06g13440, Vradi0222s00160, Vradi10g06940, Vradi07g06240, Vradi08g14020, Vradi07g19790, Vradi05g07970, Vradi08g04660, Vradi09g08760, Vradi03g03800, Vradi0275s00100, Vradi07g18280, Vradi03g06290, Vradi05g06950, Vradi11g13160, Vradi07g25350, Vradi0206s00130, Vradi0198s00030, Vradi08g13350, Vradi0083s00040, Vradi0212s00120,
Vradi08g08560, Vradi07g00910, Vradi10g01630, Vradi02g13600, Vradi0167s00110, Vradi0043s00760, Vradi07g27780, Vradi11g12590, Vradi09g09670, Vradi07g13710, Vradi08g16790, Vradi02g03820, Vradi05g17800, Vradi0198s00120, Vradi01g14640, Vradi09g09190, Vradi0134s00140, Vradi05g18570, Vradi08g19010, Vradi01g08420, Vradi06g13350, Vradi05g04840, Vradi04g00890, Vradi09g02170, Vradi11g09920,
Vradi05g06930, Vradi08g21830, Vradi08g10190, Vradi0223s00130, Vradi07g01440, Vradi01g00040, Vradi07g20770, Vradi06g04300, Vradi08g00270, Vradi09g08900, Vradi06g10250, Vradi0352s00080, Vradi02g03310, Vradi05g09450, Vradi11g07830, Vradi07g07100, Vradi07g15040, Vradi11g01880, Vradi08g07630, Vradi0100s00120, Vradi06g11070, Vradi01g09310, Vradi01g05820, Vradi06g13850, Vradi10g01380,
Vradi07g27410, Vradi05g22830, Vradi07g30130, Vradi06g08050, Vradi0215s00120, Vradi05g12350, Vradi0471s00010, Vradi08g11660, Vradi11g02210, Vradi08g08570, Vradi0194s00310, Vradi08g00750, Vradi02g10760, Vradi0154s00200, Vradi04g03070, Vradi01g01810, Vradi11g09840, Vradi09g07140, Vradi07g03050, Vradi05g20560, Vradi06g16220, Vradi08g04830, Vradi0131s00140, Vradi0007s00600, Vradi07g04510,
Vradi02g11590, Vradi0309s00050, Vradi06g14710, Vradi08g23120, Vradi0133s00080, Vradi0538s00010, Vradi08g01830, Vradi01g08880, Vradi02g10260, Vradi08g12750, Vradi08g16150, Vradi07g18590, Vradi0422s00020, Vradi0180s00160, Vradi01g07280, Vradi02g04090, Vradi0048s00800, Vradi07g24970, Vradi01g14450, Vradi08g10590, Vradi08g09720, Vradi0083s00830, Vradi06g02930, Vradi08g00480, Vradi01g10590,
Vradi0361s00070, Vradi0353s00050, Vradi08g04180, Vradi0282s00060, Vradi2548s00010, Vradi0086s00220, Vradi11g13260, Vradi05g13250, Vradi02g01690, Vradi08g10690, Vradi11g10480, Vradi11g03280, Vradi09g09820, Vradi02g14290, Vradi06g07910, Vradi0129s00120, Vradi05g22190, Vradi11g04140, Vradi0023s00040, Vradi07g06750, Vradi07g21040, Vradi01g03050, Vradi05g19840, Vradi05g13070, Vradi05g13510,
Vradi03g03120, Vradi06g05670, Vradi11g12620, Vradi01g12480, Vradi11g10020, Vradi08g22160, Vradi01g11400, Vradi09g05720, Vradi05g12280, Vradi07g24710, Vradi07g26070, Vradi03g00420, Vradi0452s00020, Vradi10g03170, Vradi10g05570, Vradi05g10340, Vradi09g06840, Vradi08g05780, Vradi07g29250, Vradi09g08230, Vradi0023s00360, Vradi11g06940, Vradi08g07900, Vradi07g07250, Vradi10g09650,
Vradi06g04570, Vradi06g02140, Vradi06g14800, Vradi05g12880, Vradi03g02650, Vradi0165s00100, Vradi02g11280, Vradi07g03150, Vradi06g00300, Vradi0215s00210, Vradi08g13870, Vradi06g02550, Vradi0443s00080, Vradi09g03700, Vradi0083s00630, Vradi08g01530, Vradi0083s00540, Vradi02g09060, Vradi0212s00050, Vradi08g09970, Vradi0184s00310, Vradi07g03420, Vradi10g11870, Vradi0137s00280, Vradi1859s00010,
Vradi02g08900, Vradi05g04530, Vradi09g05380, Vradi09g01370, Vradi07g02760, Vradi0043s00010, Vradi08g19430, Vradi0100s00350, Vradi02g08710, Vradi05g01350, Vradi01g01650, Vradi03g04860, Vradi11g03520, Vradi05g21750, Vradi0230s00080, Vradi07g23600, Vradi07g16690, Vradi02g06950, Vradi07g22730, Vradi0201s00070, Vradi05g09120, Vradi0246s00120, Vradi08g07680, Vradi07g09180, Vradi01g02240,
Vradi01g03530, Vradi05g15560, Vradi04g06760, Vradi01g03950, Vradi06g07390, Vradi02g07540, Vradi10g00390, Vradi07g14750, Vradi0235s00090, Vradi04g02460, Vradi06g14890, Vradi10g09110, Vradi03g05310, Vradi0048s00230, Vradi06g00170, Vradi02g14300, Vradi05g04060, Vradi07g01120, Vradi05g06870, Vradi11g02420, Vradi05g08410, Vradi04g00060, Vradi0270s00090, Vradi01g11460, Vradi11g08900,
Vradi08g18150, Vradi08g02200, Vradi06g07100, Vradi10g10780, Vradi09g04500, Vradi04g03530, Vradi05g15640, Vradi11g05230, Vradi09g05040, Vradi07g02720, Vradi04g05530, Vradi0270s00080, Vradi05g22780, Vradi08g07880, Vradi08g09400, Vradi03g05960, Vradi11g00170, Vradi06g05770, Vradi0095s00120, Vradi0289s00090, Vradi01g10390, Vradi01g14310, Vradi07g18630, Vradi0171s00200, Vradi0086s00470,
Vradi0073s00180, Vradi06g01200, Vradi09g02650, Vradi0086s00270, Vradi01g09290, Vradi09g05980, Vradi04g10350, Vradi09g05280, Vradi02g13360, Vradi06g16590, Vradi07g09820, Vradi0154s00340, Vradi03g07350, Vradi02g11780, Vradi07g25010, Vradi02g06880, Vradi0251s00040, Vradi04g05810, Vradi06g04190, Vradi05g10130, Vradi08g04090, Vradi11g02390, Vradi01g03150, Vradi08g20480, Vradi05g18540,
Vradi04g01750, Vradi07g27220, Vradi11g04710, Vradi0315s00030, Vradi05g09250, Vradi11g05250, Vradi07g20060, Vradi06g07760, Vradi02g09480, Vradi09g04600, Vradi02g05430, Vradi04g08490, Vradi08g17850, Vradi0283s00080, Vradi0415s00030, Vradi10g03910, Vradi11g03610, Vradi08g06110, Vradi08g01150, Vradi08g05280, Vradi07g12910, Vradi04g06560, Vradi0387s00110, Vradi11g02920, Vradi08g18140,
Vradi04g00940, Vradi05g12570, Vradi08g02160, Vradi08g12490, Vradi05g21900, Vradi01g03900, Vradi0122s00340, Vradi10g12290, Vradi09g04720, Vradi05g22010, Vradi05g12380, Vradi0281s00160, Vradi11g12490, Vradi0330s00080, Vradi11g02890, Vradi08g09510, Vradi0023s01010, Vradi08g03750, Vradi09g07370, Vradi05g02040, Vradi08g09210, Vradi0153s00210, Vradi01g08910, Vradi10g04370, Vradi06g10370,
Vradi05g18240, Vradi02g09650, Vradi01g12620, Vradi0228s00200, Vradi01g12140, Vradi07g18130, Vradi07g11360, Vradi02g12810, Vradi0382s00030, Vradi07g17830, Vradi0048s00530, Vradi0137s00080, Vradi08g08780, Vradi05g06170, Vradi0051s00550, Vradi0499s00010, Vradi09g03660, Vradi08g00380, Vradi06g05760, Vradi01g10290, Vradi10g09090, Vradi0023s00780, Vradi0134s00200, Vradi07g25140, Vradi0170s00110,
Vradi09g09740, Vradi04g09730, Vradi04g08010, Vradi0996s00010, Vradi0160s00150, Vradi07g21760, Vradi10g07300, Vradi07g04300, Vradi03g04610, Vradi05g15500, Vradi05g13010, Vradi08g04270, Vradi08g12020, Vradi10g01760, Vradi02g14360, Vradi05g03860, Vradi01g01490, Vradi04g08730, Vradi08g14630, Vradi07g27940, Vradi08g19300, Vradi05g09000, Vradi08g06790, Vradi05g06010, Vradi04g06160,
Vradi0007s01270, Vradi05g11720, Vradi08g19250, Vradi11g04130, Vradi08g15020, Vradi0246s00290, Vradi10g11200, Vradi02g13940, Vradi11g09090, Vradi08g02590, Vradi03g01660, Vradi02g01050, Vradi05g19750, Vradi10g13000, Vradi08g15700, Vradi07g26030, Vradi05g06300, Vradi08g09770, Vradi05g07750, Vradi11g01900, Vradi0187s00060, Vradi03g03820, Vradi01g04470, Vradi07g31450, Vradi07g14950,
Vradi01g09060, Vradi0184s00040, Vradi10g10160, Vradi0251s00070, Vradi09g04990, Vradi08g00800, Vradi08g06230, Vradi06g11880, Vradi05g07450, Vradi01g07680, Vradi0425s00010, Vradi01g09900, Vradi08g17130, Vradi03g07830, Vradi03g07210, Vradi0083s01080, Vradi11g09430, Vradi05g20920, Vradi08g03850, Vradi08g00990, Vradi01g11840, Vradi04g05910, Vradi09g07970, Vradi06g10510, Vradi02g06310,
Vradi0361s00040, Vradi0380s00140, Vradi06g05730, Vradi06g16120, Vradi08g18050, Vradi02g09070, Vradi11g06710, Vradi06g09640, Vradi06g04920, Vradi03g08160, Vradi06g01560, Vradi10g03880, Vradi0299s00020, Vradi11g11950, Vradi08g05980, Vradi0393s00140, Vradi09g05370, Vradi08g23300, Vradi06g09110, Vradi08g09130, Vradi01g07240, Vradi07g27160, Vradi05g21880, Vradi02g07900, Vradi05g09360,
Vradi04g04530, Vradi0149s00280, Vradi07g14720, Vradi01g10990, Vradi0278s00020, Vradi06g15030, Vradi05g22510, Vradi01g00570, Vradi09g01430, Vradi0153s00540, Vradi09g06470, Vradi10g06530, Vradi0276s00040, Vradi01g04550, Vradi04g11590, Vradi01g00030, Vradi0308s00010, Vradi06g06160, Vradi01g02890, Vradi0154s00390, Vradi06g12620, Vradi11g12150, Vradi05g14100, Vradi0043s00710, Vradi03g08770,
Vradi07g22380, Vradi07g14810, Vradi08g21380, Vradi05g17410, Vradi01g05440, Vradi05g18860, Vradi06g15160, Vradi0438s00050, Vradi07g10500, Vradi03g08140, Vradi01g11320, Vradi05g10740, Vradi0298s00030, Vradi02g08830, Vradi05g20000, Vradi0307s00030, Vradi04g03520, Vradi07g01820, Vradi11g05710, Vradi0343s00040, Vradi0312s00040, Vradi06g16650, Vradi03g00360, Vradi11g10620, Vradi11g09620,
Vradi02g13960, Vradi06g06530, Vradi07g20210, Vradi08g00070, Vradi11g07310, Vradi11g08690, Vradi01g03430, Vradi08g17940, Vradi08g07980, Vradi03g08550, Vradi09g07040, Vradi02g00170, Vradi01g14630, Vradi08g03510, Vradi07g06980, Vradi02g00650, Vradi0233s00020, Vradi05g14620, Vradi11g09650, Vradi04g03740, Vradi01g01780, Vradi05g15520, Vradi03g09290, Vradi03g02190, Vradi0322s00090,
Vradi01g08350, Vradi07g03920, Vradi01g03090, Vradi10g04930, Vradi0278s00030, Vradi06g10060, Vradi0129s00110, Vradi0223s00170, Vradi0043s00290, Vradi06g10340, Vradi05g01780, Vradi07g18510, Vradi06g09920, Vradi05g17320, Vradi03g09500, Vradi02g02680, Vradi10g00720, Vradi08g12770, Vradi11g02410, Vradi08g12610, Vradi1354s00010, Vradi0160s00180, Vradi01g11730, Vradi08g19900, Vradi03g04700,
Vradi02g14310, Vradi05g04170, Vradi08g10910, Vradi07g20840, Vradi0212s00010, Vradi07g26460, Vradi10g01150, Vradi08g14230, Vradi09g03580, Vradi07g26690, Vradi0023s00190, Vradi10g01970, Vradi02g07300, Vradi06g12270, Vradi0406s00010, Vradi0007s01100, Vradi08g21590, Vradi02g06410, Vradi10g10480, Vradi07g13490, Vradi07g19700, Vradi01g10760, Vradi04g09710, Vradi10g09200, Vradi0158s00350,
Vradi03g09140, Vradi0394s00040, Vradi01g14600, Vradi0134s00220, Vradi01g08010, Vradi01g00890, Vradi03g02430, Vradi0315s00080, Vradi05g11010, Vradi07g02680, Vradi01g13520, Vradi01g06900, Vradi0158s00090, Vradi07g13170, Vradi10g10170, Vradi08g02540, Vradi07g10760, Vradi01g12240, Vradi03g01710, Vradi08g07610, Vradi07g10220, Vradi11g00320, Vradi06g04050, Vradi07g05190, Vradi01g14720,
Vradi07g09020, Vradi0073s00380, Vradi0253s00200, Vradi0324s00050, Vradi08g02570, Vradi07g10160, Vradi0048s00210, Vradi07g30230, Vradi07g31290, Vradi08g13320, Vradi0083s01330, Vradi11g01690, Vradi06g06690, Vradi0215s00360, Vradi0223s00150, Vradi06g06410, Vradi10g05420, Vradi05g11240, Vradi0178s00050, Vradi11g12120, Vradi08g12180, Vradi02g04620, Vradi05g16450, Vradi08g09380, Vradi0007s01050,
Vradi08g05200, Vradi01g03370, Vradi0221s00060, Vradi03g04620, Vradi10g11470, Vradi06g11030, Vradi0043s00260, Vradi01g09560, Vradi09g07750, Vradi06g05420, Vradi01g11070, Vradi09g06310, Vradi06g00680, Vradi01g09510, Vradi01g10220, Vradi07g16760, Vradi0158s00570, Vradi0450s00090, Vradi03g01930, Vradi02g10400, Vradi10g12890, Vradi0270s00050, Vradi06g04320, Vradi0100s00330, Vradi08g13340,
Vradi02g10030, Vradi03g04590, Vradi10g04570, Vradi07g13690, Vradi07g30770, Vradi11g10190, Vradi01g01260, Vradi07g11150, Vradi06g00280, Vradi0043s00660, Vradi06g03180, Vradi07g03040, Vradi10g13520, Vradi08g18870, Vradi08g22350, Vradi02g13150, Vradi06g13930, Vradi06g15080, Vradi08g17090, Vradi11g07290, Vradi0366s00010, Vradi06g14360, Vradi03g02950, Vradi05g13800, Vradi01g12460,
Vradi11g01270, Vradi08g16770, Vradi0111s00260, Vradi05g23040, Vradi06g07070, Vradi04g03870, Vradi11g00840, Vradi01g01690, Vradi0195s00130, Vradi07g20870, Vradi03g02120, Vradi07g11500, Vradi0436s00010, Vradi05g15150, Vradi01g11780, Vradi10g05740, Vradi04g10650, Vradi08g17460, Vradi10g00170, Vradi03g00380, Vradi10g03810, Vradi07g23140, Vradi11g00680, Vradi02g05930, Vradi04g03880,
Vradi08g23000, Vradi06g12240, Vradi0154s00140, Vradi07g07020, Vradi10g10410, Vradi08g22660, Vradi0179s00360, Vradi0300s00050, Vradi0239s00020, Vradi0023s00600, Vradi05g03190, Vradi09g03760, Vradi07g18260, Vradi09g09160, Vradi11g02720, Vradi08g20950, Vradi08g12740, Vradi02g04130, Vradi09g07980, Vradi04g09070, Vradi08g08330, Vradi06g05370, Vradi06g11320

Regulon: Vradi08g05830 targets
